Pathway: Biotin metabolism - Bacteroides caecimuris
KEGG pathway bcae00780
Organism: Bacteroides caecimuris (Prokaryotes > Bacteria > Bacteroidota > Bacteroides)
Genes are placed on KEGG's reference pathway by orthology. The organism may not use every step.
Only part of this genome's gene assignments is listed here.
Class: Metabolism > Metabolism of cofactors and vitamins

[Biotin biosynthesis, pimeloyl-ACP/CoA => biotin (module M00123, complete in this genome)]
(1) Pimeloyl-[acyl-carrier protein] => 8-Amino-7-oxononanoate. Pimeloyl-[acyl-carrier protein] + L-Alanine <=> 8-Amino-7-oxononanoate + Acyl-carrier protein + CO2 (R10124, EC 2.3.1.47). Catalysed by 8-amino-7-oxononanoate synthase: A4V03_08580, A4V03_11305.
(2) New starting compound: Pimeloyl-CoA => 8-Amino-7-oxononanoate. Pimeloyl-CoA + L-Alanine <=> 8-Amino-7-oxononanoate + CoA + CO2 (R03210, EC 2.3.1.47). Catalysed by 8-amino-7-oxononanoate synthase: A4V03_08580, A4V03_11305.
(3) 8-Amino-7-oxononanoate => 7,8-Diaminononanoate. S-Adenosyl-L-methionine + 8-Amino-7-oxononanoate <=> S-Adenosyl-4-methylthio-2-oxobutanoate + 7,8-Diaminononanoate (R03231, EC 2.6.1.62). Catalysed by adenosylmethionine---8-amino-7-oxononanoate aminotransferase: A4V03_11300.
(4) 7,8-Diaminononanoate => Dethiobiotin. ATP + 7,8-Diaminononanoate + CO2 <=> ADP + Orthophosphate + Dethiobiotin (R03182, EC 6.3.3.3). Catalysed by dethiobiotin synthetase: A4V03_11320.
(5) Dethiobiotin => Biotin. Dethiobiotin + Sulfur donor + 2 S-Adenosyl-L-methionine + 2 e- + 2 H+ <=> Biotin + 2 L-Methionine + 2 5'-Deoxyadenosine (R01078, EC 2.8.1.6). Catalysed by biotin synthase: A4V03_12780.

[Pimeloyl-ACP biosynthesis, BioC-BioH pathway, malonyl-ACP => pimeloyl-ACP (module M00572, partly present)]
(1) Malonyl-[acyl-carrier protein] => Malonyl-[acp] methyl ester. S-Adenosyl-L-methionine + Malonyl-[acyl-carrier protein] <=> S-Adenosyl-L-homocysteine + Malonyl-[acp] methyl ester (R09543, EC 2.1.1.197). Catalysed by malonyl-CoA O-methyltransferase: A4V03_11315.
(2) Malonyl-[acp] methyl ester => 3-Ketoglutaryl-[acp] methyl ester. Malonyl-[acp] methyl ester + Malonyl-[acyl-carrier protein] <=> 3-Ketoglutaryl-[acp] methyl ester + CO2 + Acyl-carrier protein (R10115, EC 2.3.1.179). Catalysed by 3-oxoacyl-[acyl-carrier-protein] synthase II: A4V03_19180.
(3) 3-Ketoglutaryl-[acp] methyl ester => 3-Hydroxyglutaryl-[acp] methyl ester. 3-Ketoglutaryl-[acp] methyl ester + NADPH + H+ <=> 3-Hydroxyglutaryl-[acp] methyl ester + NADP+ (R10116, EC 1.1.1.100). Catalysed by 3-oxoacyl-[acyl-carrier protein] reductase: A4V03_00890.
(4) 3-Hydroxyglutaryl-[acp] methyl ester => Enoylglutaryl-[acp] methyl ester. Reaction R10117.
(5) Enoylglutaryl-[acp] methyl ester => Glutaryl-[acp] methyl ester. Enoylglutaryl-[acp] methyl ester + NADPH + H+ <=> Glutaryl-[acp] methyl ester + NADP+ (R10118, EC 1.3.1.10). Catalysed by enoyl-[acyl-carrier protein] reductase I: A4V03_02500.
(6) Glutaryl-[acp] methyl ester => 3-Ketopimeloyl-[acp] methyl ester. Glutaryl-[acp] methyl ester + Malonyl-[acyl-carrier protein] <=> 3-Ketopimeloyl-[acp] methyl ester + CO2 + Acyl-carrier protein (R10119, EC 2.3.1.179). Catalysed by 3-oxoacyl-[acyl-carrier-protein] synthase II: A4V03_19180.
(7) 3-Ketopimeloyl-[acp] methyl ester => 3-Hydroxypimeloyl-[acp] methyl ester. 3-Ketopimeloyl-[acp] methyl ester + NADPH + H+ <=> 3-Hydroxypimeloyl-[acp] methyl ester + NADP+ (R10120, EC 1.1.1.100). Catalysed by 3-oxoacyl-[acyl-carrier protein] reductase: A4V03_00890.
(8) 3-Hydroxypimeloyl-[acp] methyl ester => Enoylpimeloyl-[acp] methyl ester. Reaction R10121.
(9) Enoylpimeloyl-[acp] methyl ester => Pimeloyl-[acyl-carrier protein] methyl ester. Enoylpimeloyl-[acp] methyl ester + NADPH + H+ <=> Pimeloyl-[acyl-carrier protein] methyl ester + NADP+ (R10122, EC 1.3.1.10). Catalysed by enoyl-[acyl-carrier protein] reductase I: A4V03_02500.
(10) Pimeloyl-[acyl-carrier protein] methyl ester => Pimeloyl-[acyl-carrier protein]. Pimeloyl-[acyl-carrier protein] methyl ester + H2O <=> Pimeloyl-[acyl-carrier protein] + Methanol (R09725, EC 3.1.1.85). Catalysed by pimeloyl-[acyl-carrier protein] methyl ester esterase: A4V03_11310.

[Further reactions]
- 8-Amino-7-(carboxyamino)nonanoate => Dethiobiotin. 8-Amino-7-(carboxyamino)nonanoate + ATP <=> Dethiobiotin + ADP + Orthophosphate (R12934, EC 6.3.3.3). Catalysed by dethiobiotin synthetase: A4V03_11320.
- Biotin => Biotinyl-5'-AMP. ATP + Biotin <=> Diphosphate + Biotinyl-5'-AMP (R01074, EC 6.3.4.15). Catalysed by BirA family transcriptional regulator, biotin operon repressor / biotin---[acetyl-CoA-carboxylase] ligase: A4V03_14140.
- Biotinyl-5'-AMP => Holo-[carboxylase]. Biotinyl-5'-AMP + Apo-[carboxylase] <=> AMP + Holo-[carboxylase] (R05145, EC 6.3.4.15). Catalysed by BirA family transcriptional regulator, biotin operon repressor / biotin---[acetyl-CoA-carboxylase] ligase: A4V03_14140.

[Modules complete in this genome]
- Biotin biosynthesis, pimeloyl-ACP/CoA => biotin (M00123)
